Organism: Ruficoccus ZRK36, genome GCF_019603315.1 (Verrucomicrobiota); 9 of 12 orthologous groups of one pathway present.

- MenF, Isochorismate synthase (COG1169; EC 5.4.4.2): K0V07_RS02675 (WP_220622990.1, 474 aa)
- MenD, 2-succinyl-5-enolpyruvyl-6-hydroxy-3-cyclohexene-1-carboxylate synthase (COG1165; EC 2.2.1.9): K0V07_RS02670 (WP_220622989.1, 719 aa)
- MenH, 2-succinyl-6-hydroxy-2,4-cyclohexadiene-1-carboxylate synthase (COG0596; EC 4.2.99.20): K0V07_RS07620 (WP_220623934.1, 877 aa), K0V07_RS11315 (WP_220621501.1, 265 aa), K0V07_RS11740 (WP_220621583.1, 361 aa), K0V07_RS11815 (WP_220621598.1, 272 aa), K0V07_RS12820 (WP_220621786.1, 291 aa), K0V07_RS15015 (WP_220622205.1, 316 aa)
- MenE/FadK, O-succinylbenzoic acid-CoA ligase (COG0318; EC 6.2.1.26): K0V07_RS01855 (WP_220622829.1, 448 aa), K0V07_RS03255 (WP_220623103.1, 554 aa), K0V07_RS03740 (WP_220623197.1, 444 aa), K0V07_RS06295 (WP_220623690.1, 762 aa)
- MenB, 1,4-dihydroxy-2-naphthoyl-CoA synthase (COG0447; EC 4.1.3.36): K0V07_RS02665 (WP_220622988.1, 279 aa)
- FadM, 1,4-dihydroxy-2-naphthoyl-CoA hydrolase (COG0824; EC 3.1.2.28): K0V07_RS01565 (WP_220622778.1, 148 aa), K0V07_RS05045 (WP_220623449.1, 132 aa)
- MenA, 1,4-dihydroxy-2-naphthoate polyprenyltransferase (COG1575; EC 2.5.1.74): K0V07_RS06150 (WP_220623661.1, 294 aa)
- Add, 6-amino-6-deoxyfutalosine deaminase (COG1816; EC 3.5.4.40): K0V07_RS06320 (WP_220623695.1, 339 aa)
- MtnN, Futalosine hydrolase (COG0775; EC 3.2.2.26): K0V07_RS06440 (WP_220623719.1, 327 aa), K0V07_RS06730 (WP_220623773.1, 212 aa)
Not found in this genome: MenC (COG1441), MqnA (COG1427), MqnD (COG2107)

Pathway or system: Menaquinone biosynthesis.
